A KEGG organism pathway
Organism: Lycorma delicatula (spotted lanternfly) (Eukaryotes > Animals > Insects > other Insecta)
Projected from a reference pathway through KEGG orthologs, so not all of it need apply to this organism.
Only part of this genome's gene assignments is listed here.

[Interactions and regulation (reference wiring, genes placed by orthology)]
- Fadd activates Dredd.
- Dredd activates 142322137 [CASP7]/142322339 [CASP7].
- HtrA2 inhibits 142327297 [BIRC2_3].
- 142327297 [BIRC2_3] inhibits 142322137 [CASP7]/142322339 [CASP7].
- 142323710 [SEPT4] inhibits 142327297 [BIRC2_3].
- 142329095 [CYC]/142331103 [CYC] activates Dark.
- Dark activates 142334272 [DRONC].
- 142334272 [DRONC] activates 142322137 [CASP7]/142322339 [CASP7].

[Genes]
- Dark (142327307): apoptotic protease-activating factor [K02084]
- Fadd (142330845): FAS-associated death domain protein [K02373]
- 142322137: uncharacterized protein LOC142322137 isoform X1 [K04397; EC 3.4.22.60]
- 142322339: caspase drICE-like isoform X1 [K04397; EC 3.4.22.60]
- Dredd (142318867): caspase 8 [K04398; EC 3.4.22.61]
- Atg6 (142324877): beclin [K08334]
- HtrA2 (142332469): HtrA serine peptidase 2 [K08669; EC 3.4.21.108]
- 142329095: cytochrome c-like [K08738]
- 142331103: cytochrome c [K08738]
- Bruce (142324945): baculoviral IAP repeat-containing protein 6 (apollon) [K10586; EC 2.3.2.23]
- 142327297: baculoviral IAP repeat-containing protein 2/3 [K16060]
- 142323710: septin 4 [K16943]
- 142334272: caspase Dronc [K20009; EC 3.4.22.-]

This pathway is Apoptosis - multiple species - Lycorma delicatula (spotted lanternfly).
KEGG pathway lda04215
Class: Cellular Processes > Cell growth and death

Apoptosis is an evolutionarily conserved process used by multicellular organisms to developmentally regulate cell number or to eliminate cells that are potentially detrimental to the organism. The major players are caspases, caspase inhibitors, members of the Bcl-2 family of pro- and anti-apoptotic proteins and adaptors of the Ced-4/APAF-1 type. Mammals, by comparison with Caenorhabditis and Drosophila, exhibit highly complex extrinsic and intrinsic pathways for apoptosis induction. However, recent analyses of whole genome sequences from cnidarians (e.g. Hydra) suggest that the caspase and Bcl-2 families were already highly complex in cnidarians and that Caenorhabditis and Drosophila lost many of the genes involved in apoptosis.
